D-myo-inositol (3,4,5,6)-tetrakisphosphate biosynthesis in Undaria pinnatifida
Subsystem of 16bestgem Undaria pinnatifida, a genome-scale metabolic model of Undaria pinnatifida. It holds 3 reactions and 7 genes.

1. ATP:1D-myo-inositol-1,3,4-trisphosphate 6-phosphotransferase
   D-myo-inositol (1,3,4)-trisphosphate + ATP => H+ + D-myo-inositol (1,3,4,6)-tetrakisphosphate + ADP  (cytosol)
   Genes: (UNPIN0039CG0190) or (UNPIN1244CG0030 and UNPIN2894CG0010) or (UNPIN3739CG0010 and UNPIN1067CG0020)

2. ATP:1D-myo-inositol-1,3,4,6-tetrakisphosphate 5-phosphotransferase
   D-myo-inositol (1,3,4,6)-tetrakisphosphate + ATP => H+ + D-myo-inositol 1,3,4,5,6-pentakisphosphate + ADP  (cytosol)
   Genes: UNPIN0732CG0070 and UNPIN1205CG0040

3. ATP:1D-myo-inositol-3,4,5,6-tetrakisphosphate 1-phosphotransferase
   D-myo-inositol (3,4,5,6)-tetrakisphosphate + ATP <=> H+ + D-myo-inositol 1,3,4,5,6-pentakisphosphate + ADP  (cytosol)
   Genes: UNPIN0039CG0190

Genes: UNPIN0039CG0190, UNPIN1244CG0030, UNPIN2894CG0010, UNPIN3739CG0010, UNPIN1067CG0020, UNPIN0732CG0070, UNPIN1205CG0040